Organism: Maridesulfovibrio salexigens DSM 2638, genome GCF_000023445.1 (Thermodesulfobacteriota); 4 of 11 orthologous groups of one pathway present.

- SsnA, Cytosine deaminase (COG0402; EC 3.5.4.1): DESAL_RS00090 (WP_012765616.1, 380 aa), DESAL_RS08020 (WP_015851480.1, 442 aa)
  cytosine + H2O + H(+) = uracil + NH4(+)
- Upp, Uracil phosphoribosyltransferase (COG0035; EC 2.4.2.9): DESAL_RS07905 (WP_015851457.1, 208 aa)
  UMP + diphosphate = 5-phospho-alpha-D-ribose 1-diphosphate + uracil
- PyrR, Uracil phosphoribosyltransferase (COG2065; EC 2.4.2.9): DESAL_RS03185 (WP_015850520.1, 178 aa)
  UMP + diphosphate = 5-phospho-alpha-D-ribose 1-diphosphate + uracil
- NrdA, Ribonucleotide reductase alpha subunit (COG0209; EC 1.17.4.1): DESAL_RS04130 (WP_015850711.1, 894 aa)
  a 2'-deoxyribonucleoside 5'-diphosphate + [thioredoxin]-disulfide + H2O = a ribonucleoside 5'-diphosphate + [thioredoxin]-dithiol
Not found in this genome: Cdd (COG0295), Udk (COG0572), DeoA (COG0213), NrdB (COG0208), Tdk (COG1435), Udp (COG2820), URH1 (COG1957)

Pathway or system: Pyrimidine salvage.
